EMBL GEMs Chryseolinea serpens DSM 24574: Transport, Outer Membrane Porin
Organism: Chryseolinea serpens DSM 24574
77 reactions and 5 genes.
The model file names no subsystems; reactions are grouped by the subsystem or pathway that their identifiers have in BiGG, VMH, KEGG or MetaCyc, so a group may be only a fragment of its pathway.

- 3 Hydroxyphenylacetic acid [extracellular space] <=> 3 Hydroxyphenylacetic acid [periplasm]. 3 hydroxyphenylacetic acid transport via diffusion extracellular to periplasm, encoded by WP_073138621.1.
- L-alanine-D-glutamate-meso-2,6-diaminoheptanedioate [extracellular space] <=> L-alanine-D-glutamate-meso-2,6-diaminoheptanedioate [periplasm]. LalaDgluMdap (tripeptide) transport via diffusion (extracellular to periplasm), no gene assigned.
- 5-Dehydro-D-gluconate [extracellular space] <=> 5-Dehydro-D-gluconate [periplasm]. 5-Dehydro-D-gluconate transport via diffusion (extracellular to periplasm), no gene assigned.
- Acetate [extracellular space] <=> Acetate [periplasm]. Acetate transport via diffusion (extracellular to periplasm), encoded by WP_084138411.1 or WP_084138455.1.
- Adenine [extracellular space] <=> Adenine [periplasm]. Adenine transport via diffusion (extracellular to periplasm), no gene assigned.
- 2-Oxoglutarate [extracellular space] <=> 2-Oxoglutarate [periplasm]. Alpha-ketoglutarate transport via diffusion (extracellular to periplasm), no gene assigned.
- D-Alanyl-D-alanine [extracellular space] <=> D-Alanyl-D-alanine [periplasm]. D-alanyl-D-alanine (DalaDala) transport via diffusion (extracellular to periplasm), no gene assigned.
- N-Acetyl-D-glucosamine(anhydrous)N-Acetylmuramic acid [extracellular space] <=> N-Acetyl-D-glucosamine(anhydrous)N-Acetylmuramic acid [periplasm]. GlcNAc-anhMurNAc transport via diffusion (extracellular to periplasm), no gene assigned.
- L-Asparagine [extracellular space] <=> L-Asparagine [periplasm]. L-asparagine transport via diffusion (extracellular to periplasm), no gene assigned.
- Arsenite [extracellular space] <=> Arsenite [periplasm]. Arsenite transport via diffusion (extracellular to periplasm), no gene assigned.
- Butanesulfonate [extracellular space] <=> Butanesulfonate [periplasm]. Butanesulfonate transport via diffusion (extracellular to periplasm), encoded by WP_084138411.1 or WP_084138455.1.
- Butyrate (n-C4:0) [extracellular space] <=> Butyrate (n-C4:0) [periplasm]. Butyrate transport via diffusion (extracellular to periplasm), encoded by WP_084138411.1 or WP_084138455.1.
- Calcium [extracellular space] <=> Calcium [periplasm]. Calcium (Ca+2) transport via diffusion (extracellular to periplasm) (EC 3.6.3.8), encoded by WP_084138411.1 or WP_084138455.1.
- Cadmium [extracellular space] <=> Cadmium [periplasm]. Cadmium (Cd+2) transport via diffusion (extracellular to periplasm), encoded by WP_084138411.1 or WP_084138455.1.
- Cys-Gly [extracellular space] <=> Cys-Gly [periplasm]. L-Cysteinylglycine transport via diffusion (extracellular to periplasm), no gene assigned.
- N,N'-diacetylchitobiose [extracellular space] <=> N,N'-diacetylchitobiose [periplasm]. Chitobiose transport via diffusion (extracellular to periplasm), no gene assigned.
- Cellobiose [extracellular space] <=> Cellobiose [periplasm]. Cellobiose transport transport via diffusion extracellular to periplasm, encoded by WP_073138621.1.
- Cellobiose [periplasm] => Cellobiose [cytosol]. Cellobiose transport via permease, no gene assigned.
- Chloride [extracellular space] <=> Chloride [periplasm]. Chloride (Cl-1) transport via diffusion (extracellular to periplasm), encoded by WP_084138411.1 or WP_084138455.1.
- CO2 [extracellular space] <=> CO2 [periplasm]. CO2 transport via diffusion (extracellular to periplasm), encoded by WP_084138411.1 or WP_084138455.1.
- Co2+ [extracellular space] <=> Co2+ [periplasm]. Cobalt (Co+2) transport via diffusion (extracellular to periplasm), encoded by WP_084138411.1 or WP_084138455.1.
- Cu2+ [extracellular space] <=> Cu2+ [periplasm]. Copper (Cu+2) transport via diffusion (extracellular to periplasm), encoded by WP_084138411.1 or WP_084138455.1.
- L-Cysteine [extracellular space] <=> L-Cysteine [periplasm]. L-cysteine transport via diffusion (extracellular to periplasm), no gene assigned.
- D-Alanine [extracellular space] <=> D-Alanine [periplasm]. D-Alanine transport via diffusion (extracellular to periplasm), no gene assigned.
- D Arabinose [extracellular space] <=> D Arabinose [periplasm]. D-arabinose transport via diffusion (extracellular to periplasm), encoded by WP_073138621.1.
- Decanoate (n-C10:0) [extracellular space] <=> Decanoate (n-C10:0) [periplasm]. Decanoate transport via diffusion (extracellular to periplasm), no gene assigned.
- Ethanesulfonate [extracellular space] <=> Ethanesulfonate [periplasm]. Ethanesulfonate transport via diffusion (extracellular to periplasm), encoded by WP_084138411.1 or WP_084138455.1.
- Ethanol [extracellular space] <=> Ethanol [periplasm]. Ethanol transport via diffusion (extracellular to periplasm), encoded by WP_084138411.1 or WP_084138455.1.
- Fe2+ [extracellular space] <=> Fe2+ [periplasm]. Iron (II) transport via diffusion (extracellular to periplasm), encoded by WP_084138411.1 or WP_084138455.1.
- Fe3+ [extracellular space] <=> Fe3+ [periplasm]. Iron (III) transport via diffusion (extracellular to periplasm), encoded by WP_084138411.1 or WP_084138455.1.
- Formate [extracellular space] <=> Formate [periplasm]. Formate transport via diffusion (extracellular to periplasm), encoded by WP_084138411.1 or WP_084138455.1.
- L-Fucose [extracellular space] <=> L-Fucose [periplasm]. L-fucose transport via diffusion (extracellular to periplasm), no gene assigned.
- Sn-Glycero-3-phosphoethanolamine [extracellular space] <=> Sn-Glycero-3-phosphoethanolamine [periplasm]. Glycero-3-phosphoethanolamine transport via diffusion (extracellular to periplasm), no gene assigned.
- D-Galacturonate [extracellular space] <=> D-Galacturonate [periplasm]. D-galacturonate transport via diffusion (extracellular to periplasm), encoded by WP_084138411.1 or WP_084138455.1.
- D-Glucose [extracellular space] <=> D-Glucose [periplasm]. Glucose transport via diffusion (extracellular to periplasm), no gene assigned.
- D-Glucuronate [extracellular space] <=> D-Glucuronate [periplasm]. D-glucuronat transport via diffusion (extracellular to periplasm), encoded by WP_084138411.1 or WP_084138455.1.
- L-Glutamine [extracellular space] <=> L-Glutamine [periplasm]. L-glutamine transport via diffusion (extracellular to periplasm), no gene assigned.
- Glycerol 3-phosphate [extracellular space] <=> Glycerol 3-phosphate [periplasm]. Glycerol-3-phosphate transport via diffusion (extracellular to periplasm), no gene assigned.
- Glycerol [extracellular space] <=> Glycerol [periplasm]. Glycerol transport via diffusion (extracellular to periplasm), encoded by WP_084138411.1 or WP_084138455.1.
- Reduced glutathione [extracellular space] <=> Reduced glutathione [periplasm]. Glutathione transport via diffusion (extracellular to periplasm), no gene assigned.
- H2O [extracellular space] <=> H2O [periplasm]. H2O transport via diffusion (extracellular to periplasm), encoded by WP_073132256.1 or WP_073137696.1 or WP_084138411.1 or WP_084138455.1 (can also be spontaneous).
- H2 [extracellular space] <=> H2 [periplasm]. Hydrogen transport via diffusion (extracellular to periplasm), encoded by WP_084138411.1 or WP_084138455.1.
- H+ [extracellular space] <=> H+ [periplasm]. Proton transport via diffusion (extracellular to periplasm), encoded by WP_084138411.1 or WP_084138455.1.
- Hexanoate (n-C6:0) [extracellular space] <=> Hexanoate (n-C6:0) [periplasm]. Hexanoate transport via diffusion (extracellular to periplasm), no gene assigned.
- Hypoxanthine [extracellular space] <=> Hypoxanthine [periplasm]. Hypoxanthine transport via diffusion (extracellular to periplasm), encoded by WP_084138411.1 or WP_084138455.1.
- L-Idonate [extracellular space] <=> L-Idonate [periplasm]. L-idonate transport via diffusion (extracellular to periplasm), no gene assigned.
- L-Isoleucine [extracellular space] <=> L-Isoleucine [periplasm]. L-isoleucine transport via diffusion (extracellular to periplasm), encoded by WP_084138411.1 or WP_084138455.1.
- Isethionic acid [extracellular space] <=> Isethionic acid [periplasm]. Isethionate transport via diffusion (extracellular to periplasm), encoded by WP_084138411.1 or WP_084138455.1.
- Potassium [extracellular space] <=> Potassium [periplasm]. Potassium transport via diffusion (extracellular to periplasm), encoded by WP_084138411.1 or WP_084138455.1.
- L-Leucine [extracellular space] <=> L-Leucine [periplasm]. L-leucine transport via diffusion (extracellular to periplasm), encoded by WP_084138411.1 or WP_084138455.1.
- L-Lyxose [extracellular space] <=> L-Lyxose [periplasm]. L-Lyxose transport via diffusion (extracellular to periplasm), no gene assigned.
- Methanol [extracellular space] <=> Methanol [periplasm]. Methanol transport via diffusion (extracellular to periplasm), encoded by WP_084138411.1 or WP_084138455.1.
- Magnesium [extracellular space] <=> Magnesium [periplasm]. Magnesium (Mg+2) transport via diffusion (extracellular to periplasm), encoded by WP_084138411.1 or WP_084138455.1.
- Mn2+ [extracellular space] <=> Mn2+ [periplasm]. Manganese (Mn+2) transport via diffusion (extracellular to periplasm), encoded by WP_084138411.1 or WP_084138455.1.
- Sodium [extracellular space] <=> Sodium [periplasm]. Sodium transport via diffusion (extracellular to periplasm), encoded by WP_084138411.1 or WP_084138455.1.
- Ammonium [extracellular space] <=> Ammonium [periplasm]. Ammonia transport via diffusion (extracellular to periplasm), encoded by WP_084138411.1 or WP_084138455.1 (can also be spontaneous).
- Nickel [extracellular space] <=> Nickel [periplasm]. Nickel transport via diffusion (extracellular to periplasm), encoded by WP_084138411.1 or WP_084138455.1.
- NMN [extracellular space] <=> NMN [periplasm]. NMN transport via diffusion (extracellular to periplasm), no gene assigned.
- Nitrite [extracellular space] <=> Nitrite [periplasm]. Nitrite transport via diffusion (extracellular to periplasm), encoded by WP_084138411.1 or WP_084138455.1.
- Nitrate [extracellular space] <=> Nitrate [periplasm]. Nitrate transport via diffusion (extracellular to periplasm), encoded by WP_084138411.1 or WP_084138455.1.
- Octanoate (n-C8:0) [extracellular space] <=> Octanoate (n-C8:0) [periplasm]. Octanoate transport via diffusion (extracellular to periplasm), no gene assigned.
- Phosphate [extracellular space] <=> Phosphate [periplasm]. Phosphate transport via diffusion (extracellular to periplasm), encoded by WP_084138411.1 or WP_084138455.1.
- Propionate (n-C3:0) [extracellular space] <=> Propionate (n-C3:0) [periplasm]. Propionate transport via diffusion, encoded by WP_084138411.1 or WP_084138455.1.
- Phenylpropanoate [extracellular space] <=> Phenylpropanoate [periplasm]. 3-phenylpropionate transport via diffusion (extracellular to periplasm), no gene assigned.
- Putrescine [extracellular space] <=> Putrescine [periplasm]. Putrescine transport via diffusion (extracellular to periplasm), no gene assigned.
- Pyruvate [extracellular space] <=> Pyruvate [periplasm]. Pyruvate transport via diffusion (extracellular to periplasm), encoded by WP_084138411.1 or WP_084138455.1.
- Raffinose [extracellular space] <=> Raffinose [periplasm]. Raffinose transport transport via diffusion extracellular to periplasm, encoded by WP_073138621.1.
- L-Rhamnose [extracellular space] <=> L-Rhamnose [periplasm]. L-rhamnose transport via diffusion (extracellular to periplasm), no gene assigned.
- Shikimate [extracellular space] <=> Shikimate [periplasm]. Shikimate transport via diffusion (extracellular to periplasm), no gene assigned.
- Sulfate [extracellular space] <=> Sulfate [periplasm]. Sulfate transport via diffusion (extracellular to periplasm), encoded by WP_084138411.1 or WP_084138455.1.
- Succinate [extracellular space] <=> Succinate [periplasm]. Succinate transport via diffusion (extracellular to periplasm), no gene assigned.
- Sulfoacetate [extracellular space] <=> Sulfoacetate [periplasm]. Sulfoaceate transport via diffusion (extracellular to periplasm), encoded by WP_084138411.1 or WP_084138455.1.
- Taurine [extracellular space] <=> Taurine [periplasm]. Taurine transport via diffusion (extracellular to periplasm), encoded by WP_084138411.1 or WP_084138455.1.
- L-Valine [extracellular space] <=> L-Valine [periplasm]. L-valine transport via diffusion (extracellular to periplasm), encoded by WP_084138411.1 or WP_084138455.1.
- Xanthosine [extracellular space] <=> Xanthosine [periplasm]. Xanthosine transport via diffusion (extracellular to periplasm), no gene assigned.
- D-Xylose [extracellular space] <=> D-Xylose [periplasm]. D-xylose transport via diffusion (extracellular to periplasm), no gene assigned.
- Zinc [extracellular space] <=> Zinc [periplasm]. Zinc (Zn+2) transport via diffusion (extracellular to periplasm), encoded by WP_084138411.1 or WP_084138455.1.